One subsystem of Path2Models BMID000000141028, a genome-scale metabolic model of Arthroderma benhamiae (strain ATCC MYA-4681 / CBS 112371): 9 reactions and 9 genes.
The model assigns no subsystems; reactions are grouped by the KEGG pathway of their KEGG reaction, so a group may be only a fragment of its pathway. Arrows are two-way because the pipeline did not curate directions.

1. Hydrogen selenide:NADP+ oxidoreductase, EC 1.8.1.2, 1.8.1.9
   2 H(+) + 3 H2O + 3 NADP(+) + hydrogen selenide ⇌ 5 H(+) + selenous acid + 3 NADPH  (intracellular)
   Genes: ARB_00125

2. Selenomethionine methanethiol-lyase (deaminating), EC 4.4.1.1, 4.4.1.11
   NH4(+) + 2-oxobutanoate + methylselenol ⇌ L-selenomethionine + H2O  (intracellular)
   Genes: ARB_06473

3. Selenomethionine:tRNAMet ligase (AMP-forming), EC 6.1.1.10
   diphosphate(3-) + AMP + Sem-tRNA(Met) ⇌ L-selenomethionine + ATP + tRNA(Met)  (intracellular)
   Genes: ARB_01092 or ARB_02587 or ARB_06006

4. 5-methyltetrahydropteroyltri-L-glutamate:L-selenohomocysteine Se-methyltransferase, EC 2.1.1.13, 2.1.1.14
   5 H(+) + L-selenomethionine + tetrahydropteroyltri-L-glutamate(4-) ⇌ 5 H(+) + selenohomocysteine + 5-methyltetrahydropteroyltri-L-glutamate(4-)  (intracellular)
   Genes: ARB_01575

5. Selenocystathionine L-homocysteine-lyase (deaminating), EC 4.4.1.8
   2 H(+) + NH4(+) + pyruvate + selenohomocysteine ⇌ 2 H(+) + L-selenocystathionine + H2O  (intracellular)
   Genes: ARB_03542

6. O-phosphorylhomoserine:selenocysteine Se-(3-amino-3-carboxypropyl)transferase, EC 2.5.1.-, 2.5.1.48
   H(+) + O-phosphonato-L-homoserine(2-) + L-selenocysteine zwitterion ⇌ H(+) + L-selenocystathionine + phosphate  (intracellular)
   Genes: ARB_02562

7. O4-succinyl-L-homoserine:L-selenocysteine Se-(3-amino-3-carboxypropyl)transferase, EC 2.5.1.48
   H(+) + L-selenocystathionine + succinate(2-) ⇌ L-selenocysteine zwitterion + O-succinyl-L-homoserinate(1-)  (intracellular)
   Genes: ARB_02562

8. ATP:selenate adenylyltransferase, EC 2.7.7.4
   2 H(+) + selenic acid + ATP ⇌ 2 H(+) + diphosphate(3-) + adenosine 5'-phosphoselenate  (intracellular)
   Genes: ARB_07278

9. methaneselenol:NADP+ oxidoreductase, EC 1.8.1.9
   2 H2O + 2 NADP(+) + methylselenol ⇌ 2 H(+) + Methylselenic acid + 2 NADPH  (intracellular)
   Genes: ARB_00125

Genes: ARB_00125, ARB_01092, ARB_02587, ARB_06006, ARB_06473, ARB_02562, ARB_07278, ARB_03542, ARB_01575

Subsystem: Selenocompound metabolism